Pathway: Carbon fixation in photosynthetic organisms - Staphylococcus pettenkoferi
KEGG pathway spet00710
Organism: Staphylococcus pettenkoferi (Prokaryotes > Bacteria > Bacilli > Staphylococcus)
The steps and any description are KEGG's general ones. This genome's genes are matched to them by orthology.
Class: Metabolism > Energy metabolism

Reductive pentose phosphate cycle (Calvin cycle) (module M00165, partly present)
(1) CO2 + D-Ribulose 1,5-bisphosphate => 3-Phospho-D-glycerate. Reaction R00024. No gene is listed for this step.
(2) 3-Phospho-D-glycerate => 3-Phospho-D-glyceroyl phosphate. ATP + 3-Phospho-D-glycerate <=> ADP + 3-Phospho-D-glyceroyl phosphate (R01512, EC 2.7.2.3). Catalysed by phosphoglycerate kinase: pgk (CEP67_11185).
(3) 3-Phospho-D-glyceroyl phosphate => D-Glyceraldehyde 3-phosphate. D-Glyceraldehyde 3-phosphate + Orthophosphate + NAD+ <=> 3-Phospho-D-glyceroyl phosphate + NADH + H+ (R01061, EC 1.2.1.12, 1.2.1.59). Catalysed by glyceraldehyde 3-phosphate dehydrogenase (phosphorylating): gap (CEP67_11180); glyceraldehyde-3-phosphate dehydrogenase (NAD(P)+) (phosphorylating): gap (CEP67_02900). Alternatively: D-Glyceraldehyde 3-phosphate + Orthophosphate + NADP+ <=> 3-Phospho-D-glyceroyl phosphate + NADPH + H+ (R01063, EC 1.2.1.59). Catalysed by glyceraldehyde-3-phosphate dehydrogenase (NAD(P)+) (phosphorylating): gap.
(4) D-Glyceraldehyde 3-phosphate <=> Glycerone phosphate (R01015, EC 5.3.1.1). Catalysed by triosephosphate isomerase (TIM): CEP67_11190.
(5) D-Glyceraldehyde 3-phosphate + Glycerone phosphate => D-Fructose 1,6-bisphosphate. D-Fructose 1,6-bisphosphate <=> Glycerone phosphate + D-Glyceraldehyde 3-phosphate (R01068, EC 4.1.2.13). Catalysed by fructose-bisphosphate aldolase, class I: CEP67_07135.
(6) D-Fructose 1,6-bisphosphate => D-Fructose 6-phosphate. D-Fructose 1,6-bisphosphate + H2O <=> D-Fructose 6-phosphate + Orthophosphate (R00762, EC 3.1.3.11). Catalysed by fructose-1,6-bisphosphatase III: CEP67_06370.
(7) D-Fructose 6-phosphate + D-Glyceraldehyde 3-phosphate <=> D-Erythrose 4-phosphate + D-Xylulose 5-phosphate (R01067, EC 2.2.1.1). Catalysed by transketolase: tkt (CEP67_01340).
(8) D-Erythrose 4-phosphate + Glycerone phosphate => Sedoheptulose 1,7-bisphosphate. Sedoheptulose 1,7-bisphosphate <=> Glycerone phosphate + D-Erythrose 4-phosphate (R01829, EC 4.1.2.13). Catalysed by fructose-bisphosphate aldolase, class I: CEP67_07135.
(9) From the product of step 7: D-Erythrose 4-phosphate + D-Fructose 6-phosphate => Sedoheptulose 7-phosphate + D-Glyceraldehyde 3-phosphate. Sedoheptulose 7-phosphate + D-Glyceraldehyde 3-phosphate <=> D-Erythrose 4-phosphate + D-Fructose 6-phosphate (R08575, EC 2.2.1.2). Catalysed by transaldolase: CEP67_03320.
(10) From the product of step 8: Sedoheptulose 1,7-bisphosphate => Sedoheptulose 7-phosphate. Reaction R01845. No gene is listed for this step.
(11) Sedoheptulose 7-phosphate + D-Glyceraldehyde 3-phosphate <=> D-Ribose 5-phosphate + D-Xylulose 5-phosphate (R01641, EC 2.2.1.1). Catalysed by transketolase: tkt.
(12) D-Ribose 5-phosphate <=> D-Ribulose 5-phosphate (R01056, EC 5.3.1.6). Catalysed by ribose 5-phosphate isomerase A: CEP67_05595.
(13) From the product of step 11: D-Xylulose 5-phosphate => D-Ribulose 5-phosphate. D-Ribulose 5-phosphate <=> D-Xylulose 5-phosphate (R01529, EC 5.1.3.1). Catalysed by ribulose-phosphate 3-epimerase: rpe (CEP67_00790).
(14) D-Ribulose 5-phosphate => D-Ribulose 1,5-bisphosphate. Reaction R01523. No gene is listed for this step.

Further reactions
  Oxaloacetate => (S)-Malate. (S)-Malate + NAD+ <=> Oxaloacetate + NADH + H+ (R00342, EC 1.1.1.37). Catalysed by malate dehydrogenase: mdh (CEP67_02605).
  Oxaloacetate => Phosphoenolpyruvate. ATP + Oxaloacetate <=> ADP + Phosphoenolpyruvate + CO2 (R00341, EC 4.1.1.49). Catalysed by phosphoenolpyruvate carboxykinase (ATP): pckA (CEP67_03355).
